Aminoacyl-tRNA biosynthesis - Epidermidibacterium keratini
KEGG pathway eke00970
Organism: Epidermidibacterium keratini (Prokaryotes > Bacteria > Actinomycetota > Epidermidibacterium)
The steps and any description are KEGG's general ones. This genome's genes are matched to them by orthology.
Class: Genetic Information Processing > Translation

Reactions:
L-Tyrosine => L-Tyrosyl-tRNA(Tyr). ATP + L-Tyrosine + tRNA(Tyr) <=> AMP + Diphosphate + L-Tyrosyl-tRNA(Tyr) (R02918, EC 6.1.1.1). Catalysed by tyrosyl-tRNA synthetase: EK0264_00645.
L-Alanine => L-Alanyl-tRNA. ATP + L-Alanine + tRNA(Ala) <=> AMP + Diphosphate + L-Alanyl-tRNA (R03038, EC 6.1.1.7). Catalysed by alanyl-tRNA synthetase: alaS (EK0264_01180).
L-Arginine => L-Arginyl-tRNA(Arg). ATP + L-Arginine + tRNA(Arg) <=> AMP + Diphosphate + L-Arginyl-tRNA(Arg) (R03646, EC 6.1.1.19). Catalysed by arginyl-tRNA synthetase: EK0264_16270.
L-Asparaginyl-tRNA(Asn) => L-Aspartyl-tRNA(Asn). L-Asparaginyl-tRNA(Asn) + L-Glutamate + Orthophosphate + ADP <=> L-Aspartyl-tRNA(Asn) + L-Glutamine + ATP + H2O (R04212, EC 6.3.5.6). Catalysed by aspartyl-tRNA(Asn)/glutamyl-tRNA(Gln) amidotransferase subunit A: EK0264_12945, EK0264_08830, EK0264_18085, gatA (EK0264_16790); aspartyl-tRNA(Asn)/glutamyl-tRNA(Gln) amidotransferase subunit B: gatB (EK0264_16800); aspartyl-tRNA(Asn)/glutamyl-tRNA(Gln) amidotransferase subunit C: gatC (EK0264_16785).
L-Cysteine => L-Cysteinyl-tRNA(Cys). ATP + L-Cysteine + tRNA(Cys) <=> AMP + Diphosphate + L-Cysteinyl-tRNA(Cys) (R03650, EC 6.1.1.16). Catalysed by cysteinyl-tRNA synthetase: EK0264_12685.
Glutaminyl-tRNA => L-Glutamyl-tRNA(Gln). Glutaminyl-tRNA + L-Glutamate + Orthophosphate + ADP <=> L-Glutamyl-tRNA(Gln) + L-Glutamine + ATP + H2O (R03905, EC 6.3.5.7). Catalysed by aspartyl-tRNA(Asn)/glutamyl-tRNA(Gln) amidotransferase subunit A: EK0264_12945, EK0264_08830, EK0264_18085, gatA; aspartyl-tRNA(Asn)/glutamyl-tRNA(Gln) amidotransferase subunit B: gatB; aspartyl-tRNA(Asn)/glutamyl-tRNA(Gln) amidotransferase subunit C: gatC.
Glycine => Glycyl-tRNA(Gly). ATP + Glycine + tRNA(Gly) <=> AMP + Diphosphate + Glycyl-tRNA(Gly) (R03654, EC 6.1.1.14). Catalysed by glycyl-tRNA synthetase: EK0264_02790.
L-Histidine => L-Histidyl-tRNA(His). ATP + L-Histidine + tRNA(His) <=> AMP + Diphosphate + L-Histidyl-tRNA(His) (R03655, EC 6.1.1.21). Catalysed by histidyl-tRNA synthetase: EK0264_01235.
L-Isoleucine => L-Isoleucyl-tRNA(Ile). ATP + L-Isoleucine + tRNA(Ile) <=> AMP + Diphosphate + L-Isoleucyl-tRNA(Ile) (R03656, EC 6.1.1.5). Catalysed by isoleucyl-tRNA synthetase: EK0264_01720.
L-Leucine => L-Leucyl-tRNA. ATP + L-Leucine + tRNA(Leu) <=> AMP + Diphosphate + L-Leucyl-tRNA (R03657, EC 6.1.1.4). Catalysed by leucyl-tRNA synthetase: EK0264_02260.
L-Lysine => L-Lysyl-tRNA. ATP + L-Lysine + tRNA(Lys) <=> AMP + Diphosphate + L-Lysyl-tRNA (R03658, EC 6.1.1.6). Catalysed by lysyl-tRNA synthetase, class II: lysS (EK0264_12480).
L-Methionine => L-Methionyl-tRNA. ATP + L-Methionine + tRNA(Met) <=> AMP + Diphosphate + L-Methionyl-tRNA (R03659, EC 6.1.1.10). Catalysed by methionyl-tRNA synthetase: metG (EK0264_13810).
L-Methionyl-tRNA + 10-Formyltetrahydrofolate <=> Tetrahydrofolate + N-Formylmethionyl-tRNA (R03940, EC 2.1.2.9). Catalysed by methionyl-tRNA formyltransferase: EK0264_00970.
L-Phenylalanine => L-Phenylalanyl-tRNA(Phe). ATP + L-Phenylalanine + tRNA(Phe) <=> AMP + Diphosphate + L-Phenylalanyl-tRNA(Phe) (R03660, EC 6.1.1.20). Catalysed by phenylalanyl-tRNA synthetase alpha chain: pheS (EK0264_00715); phenylalanyl-tRNA synthetase beta chain: EK0264_00710.
L-Proline => L-Prolyl-tRNA(Pro). ATP + L-Proline + tRNA(Pro) <=> AMP + Diphosphate + L-Prolyl-tRNA(Pro) (R03661, EC 6.1.1.15). Catalysed by prolyl-tRNA synthetase: EK0264_17170.
L-Serine => L-Seryl-tRNA(Ser). ATP + L-Serine + tRNA(Ser) <=> AMP + Diphosphate + L-Seryl-tRNA(Ser) (R03662, EC 6.1.1.11). Catalysed by seryl-tRNA synthetase: serS (EK0264_10985).
L-Threonine => L-Threonyl-tRNA(Thr). ATP + L-Threonine + tRNA(Thr) <=> AMP + Diphosphate + L-Threonyl-tRNA(Thr) (R03663, EC 6.1.1.3). Catalysed by threonyl-tRNA synthetase: EK0264_01375.
L-Tryptophan => L-Tryptophanyl-tRNA(Trp). ATP + L-Tryptophan + tRNA(Trp) <=> AMP + Diphosphate + L-Tryptophanyl-tRNA(Trp) (R03664, EC 6.1.1.2). Catalysed by tryptophanyl-tRNA synthetase: trpS (EK0264_15005).
L-Valine => L-Valyl-tRNA(Val). ATP + L-Valine + tRNA(Val) <=> AMP + Diphosphate + L-Valyl-tRNA(Val) (R03665, EC 6.1.1.9). Catalysed by valyl-tRNA synthetase: valS (EK0264_03155).
L-Aspartate => L-Aspartyl-tRNA(Asp). tRNA(Asp) + L-Aspartate + ATP <=> L-Aspartyl-tRNA(Asp) + Diphosphate + AMP (R05577, EC 6.1.1.12). Catalysed by aspartyl-tRNA synthetase: aspS (EK0264_01230).
L-Glutamate => L-Glutamyl-tRNA(Glu). tRNA(Glu) + L-Glutamate + ATP <=> L-Glutamyl-tRNA(Glu) + Diphosphate + AMP (R05578, EC 6.1.1.17). Catalysed by glutamyl-tRNA synthetase: EK0264_18625, EK0264_16880.
L-Serine => L-Seryl-tRNA(Sec). ATP + L-Serine + tRNA(Sec) <=> AMP + Diphosphate + L-Seryl-tRNA(Sec) (R08218, EC 6.1.1.11). Catalysed by seryl-tRNA synthetase: serS.
L-Seryl-tRNA(Sec) => L-Selenocysteinyl-tRNA(Sec). L-Seryl-tRNA(Sec) + Selenophosphoric acid <=> L-Selenocysteinyl-tRNA(Sec) + Orthophosphate (R08219, EC 2.9.1.1). Catalysed by L-seryl-tRNA(Ser) seleniumtransferase: EK0264_06330.

Other genes on the map:
EK0264_09370: tRNA-Ala [K14218]
EK0264_04195: tRNA-Ala [K14218]
EK0264_13425: tRNA-Ala [K14218]
EK0264_16245: tRNA-Arg [K14219]
EK0264_11055: tRNA-Arg [K14219]
EK0264_13315: tRNA-Arg [K14219]
EK0264_03385: tRNA-Arg [K14219]
EK0264_02745: tRNA-Asn [K14220]
EK0264_06255: tRNA-Asp [K14221]
EK0264_01395: tRNA-Cys [K14222]
EK0264_06510: tRNA-Cys [K14222]
EK0264_13870: tRNA-Gln [K14223]
EK0264_16885: tRNA-Gln [K14223]
EK0264_06250: tRNA-Glu [K14224]
EK0264_16890: tRNA-Glu [K14224]
EK0264_01400: tRNA-Gly [K14225]
EK0264_03210: tRNA-Gly [K14225]
EK0264_11750: tRNA-Gly [K14225]
EK0264_03420: tRNA-His [K14226]
EK0264_09375: tRNA-Ile [K14227]
EK0264_03525: tRNA-Leu [K14228]
EK0264_14040: tRNA-Leu [K14228]
EK0264_09050: tRNA-Leu [K14228]
EK0264_18565: tRNA-Leu [K14228]
EK0264_01520: tRNA-Leu [K14228]
EK0264_03505: tRNA-Lys [K14229]
EK0264_06135: tRNA-Lys [K14229]
EK0264_02695: tRNA-Ile [K14230]
EK0264_15835: tRNA-Met [K14230]
EK0264_05140: tRNA-Met [K14230]
EK0264_06260: tRNA-Phe [K14231]
EK0264_07550: tRNA-Pro [K14232]
EK0264_03205: tRNA-Pro [K14232]
EK0264_00395: tRNA-Pro [K14232]
EK0264_11030: tRNA-Ser [K14233]
EK0264_11050: tRNA-Ser [K14233]
EK0264_11135: tRNA-Ser [K14233]
EK0264_11100: tRNA-Ser [K14233]
EK0264_05145: tRNA-Thr [K14234]
EK0264_12085: tRNA-Thr [K14234]
EK0264_12725: tRNA-Thr [K14234]
EK0264_05120: tRNA-Trp [K14235]
EK0264_05155: tRNA-Tyr [K14236]
EK0264_01410: tRNA-Val [K14237]
EK0264_01390: tRNA-Val [K14237]
EK0264_06325: tRNA-Sec [K14238]
